Organism: Brassica oleracea
Source: MapMan bin assignment (PLAZA 5.0)

Genes assigned to this bin (3):
- BolC1t04121H
- BolC3t17533H
- BolC5t32786H

MapMan bin: Protein biosynthesis > ribosome biogenesis > large ribosomal subunit (LSU) > LSU processome > pre-60S ribosomal subunit nuclear assembly > assembly factor (EBP2)
Identifier: 17.1.2.2.1.5
Parent bin: Protein biosynthesis > ribosome biogenesis > large ribosomal subunit (LSU) > LSU processome > pre-60S ribosomal subunit nuclear assembly
